Creatine biosynthesis in Claviceps africana

Class: Amine and polyamine biosynthesis. Proteins placed by automatic annotation (unreviewed entries).

Other members. Genes: E4U42_001864 (A0A8K0JCV4)
